A KEGG organism pathway
Organism: Thermohahella caldifontis (Prokaryotes > Bacteria > other Gammaproteobacteria > Thermohahella)
Genes are placed on KEGG's reference pathway by orthology. The organism may not use every step.
Only part of this genome's gene assignments is listed here.

## Reaction sequence 1 (genes listed for only part of it)
1) D-Ribulose 5-phosphate <=> D-Arabinose 5-phosphate. Reaction R01530.
2) D-Arabinose 5-phosphate => 3-Deoxy-D-manno-octulosonate 8-phosphate. 3-Deoxy-D-manno-octulosonate 8-phosphate + Orthophosphate <=> Phosphoenolpyruvate + D-Arabinose 5-phosphate + H2O (R03254, EC 2.5.1.55). Catalysed by 2-dehydro-3-deoxyphosphooctonate aldolase (KDO 8-P synthase): kdsA (AAIA72_04595).
3) 3-Deoxy-D-manno-octulosonate 8-phosphate => 3-Deoxy-D-manno-octulosonate. Reaction R03350.
4) 3-Deoxy-D-manno-octulosonate => CMP-3-deoxy-D-manno-octulosonate. CTP + 3-Deoxy-D-manno-octulosonate <=> Diphosphate + CMP-3-deoxy-D-manno-octulosonate (R03351, EC 2.7.7.38). Catalysed by 3-deoxy-manno-octulosonate cytidylyltransferase (CMP-KDO synthetase): kdsB (AAIA72_04685).

## Reaction sequence 2 (genes listed for only part of it)
1) Sedoheptulose 7-phosphate => D-glycero-beta-D-manno-Heptose 7-phosphate. Reaction R05645.
2) D-glycero-beta-D-manno-Heptose 7-phosphate => D-glycero-beta-D-manno-Heptose 1,7-bisphosphate. ATP + D-glycero-beta-D-manno-Heptose 7-phosphate <=> ADP + D-glycero-beta-D-manno-Heptose 1,7-bisphosphate (R05646, EC 2.7.1.167). Catalysed by D-beta-D-heptose 7-phosphate kinase / D-beta-D-heptose 1-phosphate adenosyltransferase: hldE (AAIA72_15400).
3) D-glycero-beta-D-manno-Heptose 1,7-bisphosphate => D-glycero-beta-D-manno-Heptose 1-phosphate. D-glycero-beta-D-manno-Heptose 1,7-bisphosphate + H2O <=> D-glycero-beta-D-manno-Heptose 1-phosphate + Orthophosphate (R05647, EC 3.1.3.82). Catalysed by D-glycero-D-manno-heptose 1,7-bisphosphate phosphatase: gmhB (AAIA72_11845).
4) D-glycero-beta-D-manno-Heptose 1-phosphate => ADP-D-glycero-beta-D-manno-heptose. ATP + D-glycero-beta-D-manno-Heptose 1-phosphate <=> Diphosphate + ADP-D-glycero-beta-D-manno-heptose (R05644, EC 2.7.7.70). Catalysed by D-beta-D-heptose 7-phosphate kinase / D-beta-D-heptose 1-phosphate adenosyltransferase: hldE.
5) ADP-D-glycero-beta-D-manno-heptose => ADP-L-glycero-beta-D-manno-heptose. Reaction R05176.

## Reaction sequence 3 (genes listed for only part of it)
1) UDP-N-acetyl-alpha-D-glucosamine => UDP-N-acetyl-2-amino-2-deoxy-D-glucuronate. UDP-N-acetyl-alpha-D-glucosamine + 2 NAD+ + H2O <=> UDP-N-acetyl-2-amino-2-deoxy-D-glucuronate + 2 NADH + 2 H+ (R00421, EC 1.1.1.136). Catalysed by UDP-N-acetyl-D-glucosamine/UDP-N-acetyl-D-galactosamine dehydrogenase: tviB (AAIA72_03820), tviB (AAIA72_09140).
2) UDP-N-acetyl-2-amino-2-deoxy-D-glucuronate <=> UDP-N-acetyl-D-galactosaminuronic acid. Reaction R08706.
3) From the substrate of step 1: UDP-N-acetyl-alpha-D-glucosamine => UDP-N-acetyl-D-galactosamine. Reaction R00418.
4) UDP-N-acetyl-D-galactosamine => UDP-N-acetyl-D-galactosaminuronic acid. UDP-N-acetyl-D-galactosamine + 2 NAD+ + H2O <=> UDP-N-acetyl-D-galactosaminuronic acid + 2 NADH + 2 H+ (R06894, EC 1.1.1.-). Catalysed by UDP-N-acetyl-D-glucosamine/UDP-N-acetyl-D-galactosamine dehydrogenase: tviB.

## Further reactions
  UDP-N-acetyl-alpha-D-glucosamine => UDP-2-acetamido-4-dehydro-2,6-dideoxyglucose. UDP-N-acetyl-alpha-D-glucosamine <=> UDP-2-acetamido-4-dehydro-2,6-dideoxyglucose + H2O (R10266, EC 4.2.1.135). Catalysed by UDP-N-acetylglucosamine 4,6-dehydratase: AAIA72_09075.
  D-glycero-alpha-D-manno-Heptose 1,7-bisphosphate => D-glycero-alpha-D-manno-Heptose 1-phosphate. D-glycero-alpha-D-manno-Heptose 1,7-bisphosphate + H2O <=> D-glycero-alpha-D-manno-Heptose 1-phosphate + Orthophosphate (R09771, EC 3.1.3.83). Catalysed by D-glycero-D-manno-heptose 1,7-bisphosphate phosphatase: gmhB.
  D-Glucose 1-phosphate <=> UDP-glucose. UTP + D-Glucose 1-phosphate <=> Diphosphate + UDP-glucose (R00289, EC 2.7.7.9). Catalysed by UTP--glucose-1-phosphate uridylyltransferase: galU (AAIA72_05050).
  N-Acetyl-alpha-D-glucosamine 1-phosphate => UDP-N-acetyl-alpha-D-glucosamine. UTP + N-Acetyl-alpha-D-glucosamine 1-phosphate <=> Diphosphate + UDP-N-acetyl-alpha-D-glucosamine (R00416, EC 2.7.7.23). Catalysed by bifunctional UDP-N-acetylglucosamine pyrophosphorylase / glucosamine-1-phosphate N-acetyltransferase: glmU (AAIA72_11690).

This pathway is O-Antigen nucleotide sugar biosynthesis - Thermohahella caldifontis.
KEGG pathway tcd00541
Class: Metabolism > Glycan biosynthesis and metabolism

## Modules complete in this genome
  CMP-KDO biosynthesis, ribulose-5P => CMP-KDO (M00063)
  UDP-QuiNAc biosynthesis, UDP-GlcNAc => UDP-QuiNAc (M01009)
